Terpenoid biosynthesis in Aspergillus arachidicola

Class: Secondary metabolite biosynthesis. Proteins placed by automatic annotation (unreviewed entries).

Other members. Genes: AARAC_008376 (A0A2G7G1C8)
